Organism: Methylophilales bacterium MBRS-H7. Proteins placed by automatic annotation (unreviewed entries).

Sub-pathway: phosphatidylethanolamine from CDP-diacylglycerol
Step 2 of 2: phosphatidylserine decarboxylase (EC 4.1.1.65). Genes: psd (VI33_01580, A0A0H4JAE9)
  a 1,2-diacyl-sn-glycero-3-phospho-L-serine + H(+) = a 1,2-diacyl-sn-glycero-3-phosphoethanolamine + CO2 [RHEA:20828]

Pathway: phosphatidylethanolamine biosynthesis (phospholipid metabolism) in Methylophilales bacterium MBRS-H7.
